Pathway: Flagellar assembly - Kosakonia sacchari
KEGG pathway ksa02040
Organism: Kosakonia sacchari (Prokaryotes > Bacteria > Enterobacteria > Kosakonia)
Genes are placed on KEGG's reference pathway by orthology. The organism may not use every step.
Class: Cellular Processes > Cell motility

Genes
C813_00560: flagellar hook-basal body complex protein FliE [K02408]
C813_00555: flagellar M-ring protein FliF [K02409]
C813_00550: flagellar motor switch protein FliG [K02410]
C813_00545: flagellar assembly protein FliH [K02411]
fliI (C813_00540): flagellum-specific ATP synthase FliI [K02412; EC 7.4.2.8]
fliJ (C813_00535): flagellar biosynthesis chaperone FliJ [K02413]
C813_00530: flagellar hook-length control protein [K02414]
fliL (C813_00525): flagellar basal body-associated protein FliL [K02415]
C813_00520: flagellar motor switch protein FliM [K02416]
C813_00515: flagellar motor switch protein FliN [K02417]
C813_00510: flagellar biosynthetic protein FliO [K02418]
C813_00505: flagellar biosynthetic protein FliP [K02419]
fliQ (C813_00500): flagellar export apparatus protein FliQ [K02420]
C813_00495: flagellar biosynthetic protein FliR [K02421]
C813_00915: flagellar protein flhE [K03516]
C813_15105: hypothetical protein [K03516]
C813_00910: flagellar biosynthesis protein FlhA [K02400]
C813_00905: flagellar biosynthesis protein FlhB [K02401]
C813_05710: flagella basal body P-ring formation protein FlgA [K02386]
C813_21245: flagella basal body P-ring formation protein FlgA [K02386]
C813_05705: flagellar basal body rod protein FlgB [K02387]
C813_21250: flagellar basal body rod protein FlgB [K02387]
C813_05700: flagellar basal body rod protein FlgC [K02388]
C813_21255: flagellar basal body rod protein FlgC [K02388]
flgD (C813_05695): flagellar basal body rod modification protein [K02389]
C813_21260: flagellar biosynthesis protein FlgD [K02389]
C813_21265: flagellar hook protein FlgE [K02390]
C813_24770: flagellar hook protein FlgE [K02390]
flgF (C813_05685): flagellar biosynthesis protein FlgF [K02391]
flgF (C813_21270): flagellar biosynthesis protein FlgF [K02391]
C813_05680: flagellar basal-body rod protein FlgG [K02392]
C813_21275: flagellar basal-body rod protein FlgG [K02392]
C813_05675: flagellar basal body L-ring protein [K02393]
C813_21280: flagellar basal body L-ring protein [K02393]
flgI (C813_05670): flagellar biosynthesis protein FlgA [K02394]
flgI (C813_21285): flagellar biosynthesis protein FlgA [K02394]
C813_05665: flagellar rod assembly protein/muramidase FlgJ [K02395]
C813_21290: flagellar rod assembly protein/muramidase FlgJ [K02395]
C813_05660: flagellar hook-associated protein FlgK [K02396]
C813_21295: flagellar hook-associated protein FlgK [K02396]
flgL (C813_05655): flagellar hook-filament junction protein FlgL [K02397]
C813_21300: flagellar hook-associated protein 3 [K02397]
C813_00615: flagellin [K02406]
C813_00620: flagellin [K02406]
C813_00625: flagellin [K02406]
C813_04935: flagellin [K02406]
C813_07450: flagellin [K02406]
C813_00610: flagellar filament capping protein FliD [K02407]
C813_00605: flagellar export chaperone FliS [K02422]
C813_00600: flagellar biosynthesis protein FliT [K02423]
C813_00825: flagellar motor stator protein MotA [K02556]
C813_21325: flagellar motor stator protein MotA [K02556]
motB (C813_00830): flagellar motor protein MotB [K02557]
C813_21330: chemotaxis protein MotB [K02557]
C813_05715: flagellar biosynthesis anti-sigma factor FlgM [K02398]
C813_21240: flagellar biosynthesis anti-sigma factor FlgM [K02398]
C813_05720: flagellar biosynthesis protein FlgN [K02399]
C813_21235: flagellar biosynthesis protein FlgN [K02399]
C813_00670: cystine transporter subunit [K02424]
C813_00665: flagellar regulatory protein FliZ [K02425]
C813_18690: RNA polymerase sigma factor RpoD [K03086]
C813_00815: flagellar transcriptional activator FlhD [K02403]
C813_21315: flagellar transcriptional activator FlhD [K02403]
C813_00820: transcriptional regulator FlhC [K02402]
C813_21320: transcriptional regulator FlhC [K02402]
C813_18100: RNA polymerase factor sigma-54 [K03092]
C813_00660: RNA polymerase sigma factor FliA [K02405]
C813_12055: RNA polymerase sigma factor FliA [K02405]
fliA (C813_21310): RNA polymerase sigma factor FliA [K02405]
